Organism: Solanum lycopersicum
Source: MapMan bin assignment (PLAZA 5.0)

Genes assigned to this bin (1):
- Solyc01g110160.4

MapMan bin: Photosynthesis > photophosphorylation > ATP synthase complex > assembly > assembly factor (BFA3)
Identifier: 1.1.9.3.3
Parent bin: Photosynthesis > photophosphorylation > ATP synthase complex > assembly
